# Biosynthesis of unsaturated fatty acids - Drosophila pseudoobscura
KEGG pathway dpo01040
Organism: Drosophila pseudoobscura (Eukaryotes > Animals > Insects > Diptera)
Derived from the reference map by orthology, which does not show that the pathway is active here.
Class: Metabolism > Lipid metabolism

beta-Oxidation, peroxisome, VLCFA (module M00861, complete in this genome)
(1) (6Z,9Z,12Z,15Z,18Z,21Z)-Tetracosahexaenoyl-CoA => (2E,6Z,9Z,12Z,15Z,18Z,21Z)-Tetracosaheptaenoyl-CoA. (6Z,9Z,12Z,15Z,18Z,21Z)-Tetracosahexaenoyl-CoA + Oxygen <=> (2E,6Z,9Z,12Z,15Z,18Z,21Z)-Tetracosaheptaenoyl-CoA + Hydrogen peroxide (R07934, EC 1.3.3.6). Catalysed by acyl-CoA oxidase: ACOX1 (4805369), Acox57D-d (4805713), 4816031, Acox3 (4816232), 4816597, Acox57D-p (5495513).
(2) (2E,6Z,9Z,12Z,15Z,18Z,21Z)-Tetracosaheptaenoyl-CoA => (3R,6Z,9Z,12Z,15Z,18Z,21Z)-3-Hydroxytetracosahexaenoyl-CoA. (3R,6Z,9Z,12Z,15Z,18Z,21Z)-3-Hydroxytetracosahexaenoyl-CoA <=> (2E,6Z,9Z,12Z,15Z,18Z,21Z)-Tetracosaheptaenoyl-CoA + H2O (R07935, EC 4.2.1.119). Catalysed by (3R)-3-hydroxyacyl-CoA dehydrogenase / 3a,7a,12a-trihydroxy-5b-cholest-24-enoyl-CoA hydratase / enoyl-CoA hydratase 2: Mfe2 (4815128).
(3) (3R,6Z,9Z,12Z,15Z,18Z,21Z)-3-Hydroxytetracosahexaenoyl-CoA => (6Z,9Z,12Z,15Z,18Z,21Z)-3-Oxotetracosahexaenoyl-CoA. (3R,6Z,9Z,12Z,15Z,18Z,21Z)-3-Hydroxytetracosahexaenoyl-CoA + NAD+ <=> (6Z,9Z,12Z,15Z,18Z,21Z)-3-Oxotetracosahexaenoyl-CoA + NADH + H+ (R07936, EC 1.1.1.-). Catalysed by (3R)-3-hydroxyacyl-CoA dehydrogenase / 3a,7a,12a-trihydroxy-5b-cholest-24-enoyl-CoA hydratase / enoyl-CoA hydratase 2: Mfe2.
(4) (6Z,9Z,12Z,15Z,18Z,21Z)-3-Oxotetracosahexaenoyl-CoA => (4Z,7Z,10Z,13Z,16Z,19Z)-Docosahexaenoyl-CoA. (4Z,7Z,10Z,13Z,16Z,19Z)-Docosahexaenoyl-CoA + Acetyl-CoA <=> CoA + (6Z,9Z,12Z,15Z,18Z,21Z)-3-Oxotetracosahexaenoyl-CoA (R07937, EC 2.3.1.176). Catalysed by sterol carrier protein 2: ScpX (4817196), 6902956.
(5) New starting compound: (6Z,9Z,12Z,15Z,18Z)-Tetracosapentaenoyl-CoA => (2E,6Z,9Z,12Z,15Z,18Z)-Tetracosahexaenoyl-CoA. (6Z,9Z,12Z,15Z,18Z)-Tetracosapentaenoyl-CoA + Oxygen <=> (2E,6Z,9Z,12Z,15Z,18Z)-Tetracosahexaenoyl-CoA + Hydrogen peroxide (R07950, EC 1.3.3.6). Catalysed by acyl-CoA oxidase: ACOX1, Acox57D-d, 4816031, Acox3, 4816597, Acox57D-p.
(6) (2E,6Z,9Z,12Z,15Z,18Z)-Tetracosahexaenoyl-CoA => (3R,6Z,9Z,12Z,15Z,18Z)-3-Hydroxytetracosapentaenoyl-CoA. (3R,6Z,9Z,12Z,15Z,18Z)-3-Hydroxytetracosapentaenoyl-CoA <=> (2E,6Z,9Z,12Z,15Z,18Z)-Tetracosahexaenoyl-CoA + H2O (R07951, EC 4.2.1.119). Catalysed by (3R)-3-hydroxyacyl-CoA dehydrogenase / 3a,7a,12a-trihydroxy-5b-cholest-24-enoyl-CoA hydratase / enoyl-CoA hydratase 2: Mfe2.
(7) (3R,6Z,9Z,12Z,15Z,18Z)-3-Hydroxytetracosapentaenoyl-CoA => (6Z,9Z,12Z,15Z,18Z)-3-Oxotetracosapentaenoyl-CoA. (3R,6Z,9Z,12Z,15Z,18Z)-3-Hydroxytetracosapentaenoyl-CoA + NAD+ <=> (6Z,9Z,12Z,15Z,18Z)-3-Oxotetracosapentaenoyl-CoA + NADH + H+ (R07952, EC 1.1.1.-). Catalysed by (3R)-3-hydroxyacyl-CoA dehydrogenase / 3a,7a,12a-trihydroxy-5b-cholest-24-enoyl-CoA hydratase / enoyl-CoA hydratase 2: Mfe2.
(8) (6Z,9Z,12Z,15Z,18Z)-3-Oxotetracosapentaenoyl-CoA => (4Z,7Z,10Z,13Z,16Z)-Docosapentaenoyl-CoA. (4Z,7Z,10Z,13Z,16Z)-Docosapentaenoyl-CoA + Acetyl-CoA <=> CoA + (6Z,9Z,12Z,15Z,18Z)-3-Oxotetracosapentaenoyl-CoA (R07953, EC 2.3.1.176). Catalysed by sterol carrier protein 2: ScpX, 6902956.

Further reactions
Palmitoyl-CoA => 3-Oxostearoyl-CoA + CO2 + CoA. Malonyl-CoA + Palmitoyl-CoA <=> 3-Oxostearoyl-CoA + CoA + CO2 (R07758, EC 2.3.1.199). Catalysed by elongation of very long chain fatty acids protein 6: Baldspot (4812680).
3-Oxostearoyl-CoA + NADPH + H+ => NADP+ + 3-Hydroxyoctadecanoyl-CoA. 3-Oxostearoyl-CoA + NADPH + H+ <=> 3-Hydroxyoctadecanoyl-CoA + NADP+ (R07759, EC 1.1.1.330). Catalysed by 17beta-estradiol 17-dehydrogenase / very-long-chain 3-oxoacyl-CoA reductase: spidey (4814472).
3-Hydroxyoctadecanoyl-CoA => (2E)-Octadecenoyl-CoA. 3-Hydroxyoctadecanoyl-CoA <=> (2E)-Octadecenoyl-CoA + H2O (R07760, EC 4.2.1.134). Catalysed by very-long-chain (3R)-3-hydroxyacyl-CoA dehydratase: Hacd1 (4817711), Hacd2 (4817946).
NADPH + H+ + (2E)-Octadecenoyl-CoA => Stearoyl-CoA. (2E)-Octadecenoyl-CoA + NADPH + H+ <=> Stearoyl-CoA + NADP+ (R07761, EC 1.3.1.93). Catalysed by very-long-chain enoyl-CoA reductase: Sc2 (4812074).
Stearoyl-CoA => Oleoyl-CoA. Stearoyl-CoA + 2 Ferrocytochrome b5 + Oxygen + 2 H+ <=> Oleoyl-CoA + 2 Ferricytochrome b5 + 2 H2O (R02222, EC 1.14.19.1). Catalysed by stearoyl-CoA desaturase (Delta-9 desaturase): 4800404, 4800405, 4800837, Desat2 (4800838), 4801283, Fad2 (4813665), 6896740, 6897154, 6897735, 6901685.
Palmitoyl-CoA => Palmitoleoyl-CoA. Palmitoyl-CoA + 2 Ferrocytochrome b5 + Oxygen + 2 H+ <=> Palmitoleoyl-CoA + 2 Ferricytochrome b5 + 2 H2O (R12173, EC 1.14.19.1). Catalysed by stearoyl-CoA desaturase (Delta-9 desaturase): 4800404, 4800405, 4800837, Desat2, 4801283, Fad2, 6896740, 6897154, 6897735, 6901685.

Other genes on the map
4801488: elongation of very long chain fatty acids protein F [K10249; EC 2.3.1.199]
6900500: elongation of very long chain fatty acids protein 4 [K10249; EC 2.3.1.199]
sit (4800613): elongation of very long chain fatty acids protein AAEL008004 [K10250; EC 2.3.1.199]
4801489: elongation of very long chain fatty acids protein F [K10250; EC 2.3.1.199]
Elovl7 (4802014): elongation of very long chain fatty acids protein AAEL008004 isoform X2 [K10250; EC 2.3.1.199]
4802729: elongation of very long chain fatty acids protein AAEL008004 [K10250; EC 2.3.1.199]
4802730: elongation of very long chain fatty acids protein AAEL008004 isoform X3 [K10250; EC 2.3.1.199]
4816951: hydroxysteroid dehydrogenase-like protein 1 isoform X1
4817441: inactive hydroxysteroid dehydrogenase-like protein 1

Modules complete in this genome
Fatty acid elongation in endoplasmic reticulum (M00415)
beta-Oxidation, peroxisome, VLCFA (M00861)
